Folate transport and metabolism - Methylosinus sp. C49
KEGG pathway mecq04981
Organism: Methylosinus sp. C49 (Prokaryotes > Bacteria > Alphaproteobacteria > Methylosinus)
Projected from a reference pathway through KEGG orthologs, so not all of it need apply to this organism.
Class: Organismal Systems > Digestive system

[Genes]
MSC49_34360: 5-formyltetrahydrofolate cyclo-ligase [K01934; EC 6.3.3.2]
folA (MSC49_21900): dihydrofolate reductase [K00287; EC 1.5.1.3]
glyA (MSC49_19560): serine hydroxymethyltransferase [K00600; EC 2.1.2.1]
metH (MSC49_35210): methionine synthase [K00548; EC 2.1.1.13]
